Pathway: Monobactam biosynthesis - Salegentibacter sp. T436
KEGG pathway salt00261
Organism: Salegentibacter sp. T436 (Prokaryotes > Bacteria > Bacteroidota > Salegentibacter)
The steps and any description are KEGG's general ones. This genome's genes are matched to them by orthology.
Only part of this genome's gene assignments is listed here.
Class: Metabolism > Biosynthesis of other secondary metabolites

## Reactions
* L-Aspartate => 4-Phospho-L-aspartate. ATP + L-Aspartate <=> ADP + 4-Phospho-L-aspartate (R00480, EC 2.7.2.4). Catalysed by aspartate kinase: AO058_05145, AO058_12910; bifunctional aspartokinase / homoserine dehydrogenase 1: AO058_10845.
* Sulfate => Adenylyl sulfate. ATP + Sulfate <=> Diphosphate + Adenylyl sulfate (R00529, EC 2.7.7.4). Catalysed by sulfate adenylyltransferase subunit 1: AO058_10610; sulfate adenylyltransferase subunit 2: AO058_10605.
* Pyruvate + L-Aspartate 4-semialdehyde => (2S,4S)-4-Hydroxy-2,3,4,5-tetrahydrodipicolinate. L-Aspartate 4-semialdehyde + Pyruvate <=> (2S,4S)-4-Hydroxy-2,3,4,5-tetrahydrodipicolinate + H2O (R10147, EC 4.3.3.7). Catalysed by 4-hydroxy-tetrahydrodipicolinate synthase: AO058_16470.
* (2S,4S)-4-Hydroxy-2,3,4,5-tetrahydrodipicolinate => 2,3,4,5-Tetrahydrodipicolinate. 2,3,4,5-Tetrahydrodipicolinate + NAD+ + H2O <=> (2S,4S)-4-Hydroxy-2,3,4,5-tetrahydrodipicolinate + NADH + H+ (R04198, EC 1.17.1.8). Catalysed by 4-hydroxy-tetrahydrodipicolinate reductase: AO058_11065.
* (2S,4S)-4-Hydroxy-2,3,4,5-tetrahydrodipicolinate => 2,3,4,5-Tetrahydrodipicolinate. 2,3,4,5-Tetrahydrodipicolinate + NADP+ + H2O <=> (2S,4S)-4-Hydroxy-2,3,4,5-tetrahydrodipicolinate + NADPH + H+ (R04199, EC 1.17.1.8). Catalysed by 4-hydroxy-tetrahydrodipicolinate reductase: AO058_11065.

## Other genes on the map
* AO058_03945: aspartate-semialdehyde dehydrogenase [K00133; EC 1.2.1.11]
